Phospholipid metabolism in Nonomuraea zeae

Class: Lipid metabolism. Proteins placed by automatic annotation (unreviewed entries).

Member: acyl phosphate:glycerol-3-phosphate acyltransferase (EC 2.3.1.275). Genes: plsY (ETD85_05360, A0A5S4GZE6)
  an acyl phosphate + sn-glycerol 3-phosphate = a 1-acyl-sn-glycero-3-phosphate + phosphate [RHEA:34075]
Member: phosphate acyltransferase (EC 2.3.1.274). Genes: plsX (ETD85_30330, A0A5S4GUJ2), plsX (ETD85_05350, A0A5S4HH52)
  a fatty acyl-[ACP] + phosphate = an acyl phosphate + holo-[ACP] [RHEA:42292]
Other members. Genes: pgsA (ETD85_29310, A0A5S4GBL5), ETD85_25790 (A0A5S4GG16)
